Glycine cleavage in Lentisphaera profundi SAORIC-696

Genome GCF_028728065.1 (Other_Bacteria); 5 of 5 orthologous groups present.

- GcvP1, Glycine cleavage system protein P (pyridoxal-binding), N-terminal domain (COG0403; EC 1.4.4.2): PQO03_RS19440 (WP_274152730.1, 999 aa)
  N(6)-[(R)-lipoyl]-L-lysyl-[glycine-cleavage complex H protein] + glycine + H(+) = N(6)-[(R)-S(8)-aminomethyldihydrolipoyl]-L-lysyl-[glycine-cleavage complex H protein] + CO2
- GcvP2, Glycine cleavage system protein P (pyridoxal-binding), C-terminal domain (COG1003; EC 1.4.4.2): PQO03_RS19440 (WP_274152730.1, 999 aa)
  N(6)-[(R)-lipoyl]-L-lysyl-[glycine-cleavage complex H protein] + glycine + H(+) = N(6)-[(R)-S(8)-aminomethyldihydrolipoyl]-L-lysyl-[glycine-cleavage complex H protein] + CO2
- GcvT, Glycine cleavage system protein T (aminomethyltransferase) (COG0404; EC 2.1.2.10): PQO03_RS19435 (WP_274152729.1, 359 aa)
  N(6)-[(R)-S(8)-aminomethyldihydrolipoyl]-L-lysyl-[protein] + (6S)-5,6,7,8-tetrahydrofolate = N(6)-[(R)-dihydrolipoyl]-L-lysyl-[protein] + (6R)-5,10-methylene-5,6,7,8-tetrahydrofolate + NH4(+)
- GcvH, Glycine cleavage system protein H (lipoate-binding) (COG0509): PQO03_RS16835 (WP_274151915.1, 120 aa)
- Lpd, Dihydrolipoyl dehydrogenase (COG1249; EC 1.8.1.4): PQO03_RS02400 (WP_274150876.1, 467 aa), PQO03_RS09450 (WP_274149840.1, 466 aa), PQO03_RS21790 (WP_274153317.1, 459 aa)
  N(6)-[(R)-dihydrolipoyl]-L-lysyl-[protein] + NAD(+) = N(6)-[(R)-lipoyl]-L-lysyl-[protein] + NADH + H(+)
